A KEGG organism pathway
Organism: Deinococcus proteolyticus (Prokaryotes > Bacteria > Deinococcota > Deinococcus)
The steps and any description are KEGG's general ones. This genome's genes are matched to them by orthology.

[Reaction sequence 1 (genes listed for only part of it)]
1. 3,4-Dihydroxyphenylacetate <=> 2-Hydroxy-5-carboxymethylmuconate semialdehyde. Reaction R03303. No gene is listed for this step.
2. 2-Hydroxy-5-carboxymethylmuconate semialdehyde <=> 5-Carboxymethyl-2-hydroxymuconate. 2-Hydroxy-5-carboxymethylmuconate semialdehyde + NAD+ + H2O <=> 5-Carboxymethyl-2-hydroxymuconate + NADH + H+ (R04418, EC 1.2.1.60). Catalysed by 5-carboxymethyl-2-hydroxymuconic-semialdehyde dehydrogenase: Deipr_2622.
3. 5-Carboxymethyl-2-hydroxymuconate <=> 5-Carboxy-2-oxohept-3-enedioate (R04379, EC 5.3.3.10). Catalysed by 5-carboxymethyl-2-hydroxymuconate isomerase: Deipr_2616.
4. 5-Carboxy-2-oxohept-3-enedioate => 2-Hydroxyhepta-2,4-dienedioate. 5-Carboxy-2-oxohept-3-enedioate <=> 2-Hydroxyhepta-2,4-dienedioate + CO2 (R04380, EC 4.1.1.68). Catalysed by 5-oxopent-3-ene-1,2,5-tricarboxylate decarboxylase / 2-hydroxyhepta-2,4-diene-1,7-dioate isomerase: Deipr_2617.
5. 2-Hydroxyhepta-2,4-dienedioate <=> 2-Oxohept-3-enedioate. 2-Oxohept-3-enedioate <=> 2-Hydroxyhepta-2,4-dienedioate (R04134, EC 5.3.3.-). Catalysed by 5-oxopent-3-ene-1,2,5-tricarboxylate decarboxylase / 2-hydroxyhepta-2,4-diene-1,7-dioate isomerase: Deipr_2617.

[Further reactions]
* L-Tyrosine <=> 3-(4-Hydroxyphenyl)pyruvate. L-Tyrosine + 2-Oxoglutarate <=> 3-(4-Hydroxyphenyl)pyruvate + L-Glutamate (R00734, EC 2.6.1.9). Catalysed by histidinol-phosphate aminotransferase: Deipr_1702, Deipr_1725.
* Tyramine => 4-Hydroxyphenylacetaldehyde. Tyramine + H2O + Oxygen <=> 4-Hydroxyphenylacetaldehyde + Ammonia + Hydrogen peroxide (R02382, EC 1.4.3.4). Catalysed by monoamine oxidase: Deipr_2240.
* 4-Hydroxyphenylacetate => 3,4-Dihydroxyphenylacetate. 4-Hydroxyphenylacetate + Oxygen + NADH + H+ <=> 3,4-Dihydroxyphenylacetate + NAD+ + H2O (R02698, EC 1.14.14.9). Catalysed by 4-hydroxyphenylacetate 3-monooxygenase: Deipr_2619.
* 2-Hydroxyhepta-2,4-dienedioate => 2,4-Dihydroxyhept-2-enedioate. 2-Hydroxyhepta-2,4-dienedioate + H2O <=> 2,4-Dihydroxyhept-2-enedioate (R06897, EC 4.2.1.-). Catalysed by 2-oxo-hept-3-ene-1,7-dioate hydratase: Deipr_2138.
* 2,4-Dihydroxyhept-2-enedioate => Succinate semialdehyde. Succinate semialdehyde + Pyruvate <=> 2,4-Dihydroxyhept-2-enedioate (R01647, EC 4.1.2.52). Catalysed by 4-hydroxy-2-oxoheptanedioate aldolase: Deipr_2140.
* Succinate semialdehyde => Succinate. Succinate semialdehyde + NAD+ + H2O <=> Succinate + NADH + H+ (R00713, EC 1.2.1.16). Catalysed by succinate-semialdehyde dehydrogenase / glutarate-semialdehyde dehydrogenase: Deipr_2256.
* Succinate semialdehyde => Succinate. Succinate semialdehyde + NADP+ + H2O <=> Succinate + NADPH + H+ (R00714, EC 1.2.1.16, 1.2.1.79). Catalysed by succinate-semialdehyde dehydrogenase / glutarate-semialdehyde dehydrogenase: Deipr_2256.
* 2-Oxohept-3-enedioate => 2,4-Dihydroxyhept-2-enedioate. 2-Oxohept-3-enedioate + H2O <=> 2,4-Dihydroxyhept-2-enedioate (R04132, EC 4.2.1.-). Catalysed by 2-oxo-hept-3-ene-1,7-dioate hydratase: Deipr_2138.
* Dopamine => 3,4-Dihydroxyphenylacetaldehyde. Dopamine + H2O + Oxygen <=> 3,4-Dihydroxyphenylacetaldehyde + Ammonia + Hydrogen peroxide (R04300, EC 1.4.3.4). Catalysed by monoamine oxidase: Deipr_2240.
* 3-Methoxytyramine => 3-Methoxy-4-hydroxyphenylacetaldehyde. 3-Methoxytyramine + H2O + Oxygen <=> 3-Methoxy-4-hydroxyphenylacetaldehyde + Hydrogen peroxide + Ammonia (R04890, EC 1.4.3.4). Catalysed by monoamine oxidase: Deipr_2240.
* L-Noradrenaline => 3,4-Dihydroxymandelaldehyde. L-Noradrenaline + H2O + Oxygen <=> 3,4-Dihydroxymandelaldehyde + Ammonia + Hydrogen peroxide (R02532, EC 1.4.3.4). Catalysed by monoamine oxidase: Deipr_2240.
* L-Normetanephrine => 3-Methoxy-4-hydroxyphenylglycolaldehyde. L-Normetanephrine + H2O + Oxygen <=> 3-Methoxy-4-hydroxyphenylglycolaldehyde + Ammonia + Hydrogen peroxide (R04893, EC 1.4.3.4). Catalysed by monoamine oxidase: Deipr_2240.
* L-Adrenaline => 3,4-Dihydroxymandelaldehyde. L-Adrenaline + H2O + Oxygen <=> 3,4-Dihydroxymandelaldehyde + Methylamine + Hydrogen peroxide (R02919, EC 1.4.3.4). Catalysed by monoamine oxidase: Deipr_2240.
* L-Metanephrine => 3-Methoxy-4-hydroxyphenylglycolaldehyde. L-Metanephrine + H2O + Oxygen <=> 3-Methoxy-4-hydroxyphenylglycolaldehyde + Hydrogen peroxide + Methylamine (R04894, EC 1.4.3.4). Catalysed by monoamine oxidase: Deipr_2240.
* 3-Hydroxyphenylacetate => 3,4-Dihydroxyphenylacetate. 3-Hydroxyphenylacetate + Oxygen + NADH + H+ <=> 3,4-Dihydroxyphenylacetate + NAD+ + H2O (R03299, EC 1.14.14.9). Catalysed by 4-hydroxyphenylacetate 3-monooxygenase: Deipr_2619.

This pathway is Tyrosine metabolism - Deinococcus proteolyticus.
KEGG pathway dpt00350
Class: Metabolism > Amino acid metabolism
